DTDP-L-rhamnose biosynthesis in Phocaeicola salanitronis DSM 18170

Class: Carbohydrate biosynthesis. Proteins placed by automatic annotation (unreviewed entries).

Member: dTDP-4-dehydrorhamnose 3,5-epimerase (EC 5.1.3.13). Genes: Bacsa_2945 (F0R209)
  dTDP-4-dehydro-6-deoxy-alpha-D-glucose = dTDP-4-dehydro-beta-L-rhamnose [RHEA:16969]
Member: dTDP-4-dehydrorhamnose reductase (EC 1.1.1.133). Genes: Bacsa_2946 (F0R210)
  dTDP-beta-L-rhamnose + NADP(+) = dTDP-4-dehydro-beta-L-rhamnose + NADPH + H(+) [RHEA:21796]
